Pathway: Hedgehog signaling pathway - Cyanistes caeruleus (blue tit)
KEGG pathway ccae04340
Organism: Cyanistes caeruleus (blue tit) (Eukaryotes > Animals > Birds > Passeriformes)
Genes are placed on KEGG's reference pathway by orthology. The organism may not use every step.
Class: Environmental Information Processing > Signal transduction

The Hedgehog (Hh) signaling pathway has numerous roles in the control of cell proliferation, tissue patterning, stem cell maintenance and development. The primary cilium is an important center for transduction of the Hedgehog signal in vertebrates. In Hh's absence, the Ptch receptor localizes to the cilium, where it inhibits Smo activation. Gli proteins are phosphorylated by PKA, CKI and GSK3B and partially degraded into truncated Gli repressor form (GliR) that suppresses Hh target gene transcription in the nucleus. In Hh's presence, Ptch disappears from the cilium, and activated Smo contributes to the translocation of the protein complex Gli, Sufu, Kif7 to ciliary tip, where Gli dissociates from the negative regulator Sufu. The production of Gli activator form (GliA) occurs and the increased nuclear accumulation of GliA results in activation transcription of Hh target genes.

Interactions and regulation (reference wiring, genes placed by orthology):
- PTCH1/PTCH2 inhibits SMO.
- GPR161 activates 3',5'-Cyclic AMP.
- 3',5'-Cyclic AMP activates PRKACB.
- PRKACB binds CSNK1A1 group (CSNK1A1, CSNK1G3, CSNK1G1, CSNK1G2, CCDC57, CSNK1E) and GSK3B.
- PRKACB activates GLI1/GLI2/GLI3 by phosphorylation.
- GLI1/GLI2/GLI3 binds SUFU and KIF7.
- IHH/DHH/111943238 [IHH] binds DISP1.
- HHATL inhibits HHAT.
- IQCE binds the complex of EFCAB7 + EVC/EVC2.
- The complex of ARRB1 + KIF3A activates GLI1/GLI2/GLI3.
- KIF3A binds ARRB1.
- ARRB1 binds GPR161.
- HHIP inhibits IHH/DHH/111943238 [IHH].
- IHH/DHH/111943238 [IHH] activates PTCH1/PTCH2 and LRP2/BOC/CDON.
- PTCH1/PTCH2 binds LRP2/BOC/CDON.
- MGRN1 inhibits SMO.
- MOSMO inhibits SMO.
- EVC/EVC2 binds SMO.
- SMO inhibits PRKACB.
- SMO binds ARRB1.
- GRK2/GRK3 binds CSNK1A1 group.
- GRK2/GRK3 activates SMO.
- CSNK1A1 group activates SMO by phosphorylation.
- GLI1/GLI2/GLI3 represses expression of GLI1/GLI2/GLI3, PTCH1/PTCH2, HHIP, CCND1/CCND2 and BCL2.
- CUL1 binds BTRC/FBXW11.
- The complex of CUL1 + BTRC/FBXW11 ubiquitinates GLI1/GLI2/GLI3.
- SMURF1/SMURF2 ubiquitinates PTCH1/PTCH2.
- The complex of CUL3 + SPOPL/SPOP ubiquitinates SUFU.
- CUL3 binds SPOPL/SPOP.
- The complex of SPOPL/SPOP + CUL3 ubiquitinates GLI1/GLI2/GLI3.
- GLI1/GLI2/GLI3 induces expression of GLI1/GLI2/GLI3, PTCH1/PTCH2, HHIP, CCND1/CCND2 and BCL2.

Genes:
- PTCH1 (111941810): protein patched homolog 1 [K06225]
- PTCH2 (111932906): protein patched homolog 2 [K11101]
- SMO (111923196): smoothened homolog [K06226]
- GPR161 (111939709): G-protein coupled receptor 161 isoform X1 [K08439]
- PRKACB (111932863): cAMP-dependent protein kinase catalytic subunit beta isoform X1 [K04345; EC 2.7.11.11]
- CSNK1A1 (111935771): casein kinase I isoform X1 [K08957; EC 2.7.11.1]
- CSNK1G3 (111941288): casein kinase I isoform X1 [K08958; EC 2.7.11.1]
- CSNK1G1 (111934313): casein kinase I isoform X1 [K08958; EC 2.7.11.1]
- CSNK1G2 (111940217): casein kinase I [K08958; EC 2.7.11.1]
- CCDC57 (111937508): casein kinase I isoform X1 [K08959; EC 2.7.11.1]
- CSNK1E (111935080): casein kinase I [K08960; EC 2.7.11.1]
- GSK3B (111938905): glycogen synthase kinase-3 beta isoform X1 [K03083; EC 2.7.11.26]
- GLI1 (111940532): zinc finger protein GLI1 [K16797]
- GLI2 (111932230): zinc finger protein GLI2 [K16798]
- GLI3 (111923668): transcriptional activator GLI3 [K06230]
- SUFU (111931269): suppressor of fused homolog isoform X1 [K06229]
- KIF7 (111934044): kinesin-like protein KIF7 [K18806]
- HHIP (111928934): hedgehog-interacting protein [K06231]
- CCND1 (111930656): G1/S-specific cyclin-D1 [K04503]
- CCND2 (111930045): G1/S-specific cyclin-D2 [K10151]
- BCL2 (111923860): apoptosis regulator Bcl-2 [K02161]
- CUL1 (111923644): cullin-1 isoform X1 [K03347]
- BTRC (111931254): F-box/WD repeat-containing protein 1A isoform X1 [K03362]
- FBXW11 (111935686): F-box/WD repeat-containing protein 11 isoform X1 [K03362]
- HHAT (111926582): protein-cysteine N-palmitoyltransferase HHAT [K24678; EC 2.3.1.-]
- HHATL (111925553): protein-cysteine N-palmitoyltransferase HHAT-like protein isoform X1 [K24679]
- 111943238: indian hedgehog protein-like [K11989]
- IHH (111945599): indian hedgehog protein-like [K11989]
- DHH (111943538): desert hedgehog protein-like [K11990]
- DISP1 (111926243): protein dispatched homolog 1 [K24680]
- SCUBE2 (111930377): signal peptide, CUB and EGF-like domain-containing protein 2 [K24706]
- BOC (111939479): brother of CDO isoform X1 [K20020]
- CDON (111939363): cell adhesion molecule-related/down-regulated by oncogenes [K20033]
- LRP2 (111932118): LOW QUALITY PROTEIN: low-density lipoprotein receptor-related protein 2 [K06233]
- MOSMO (111936011): uncharacterized protein C16orf52 homolog isoform X1 [K23663]
- MGRN1 (111935881): E3 ubiquitin-protein ligase MGRN1 isoform X1 [K10604; EC 2.3.2.27]
- SMURF1 (111944867): E3 ubiquitin-protein ligase SMURF1 isoform X1 [K04678; EC 2.3.2.26]
- SMURF2 (111937422): E3 ubiquitin-protein ligase SMURF2 [K04678; EC 2.3.2.26]
- GRK2 (111945589): beta-adrenergic receptor kinase 1-like [K00910; EC 2.7.11.15]
- GRK3 (111936727): beta-adrenergic receptor kinase 2 [K00910; EC 2.7.11.15]
- EVC (111928472): ellis-van Creveld syndrome protein [K19605]
- EVC2 (111928199): limbin isoform X1 [K19608]
- EFCAB7 (111932972): EF-hand calcium-binding domain-containing protein 7 isoform X1 [K23852]
- IQCE (111936093): IQ domain-containing protein E isoform X1 [K24677]
- ARRB1 (111941144): beta-arrestin-1 [K04439]
- KIF3A (111935624): kinesin-like protein KIF3A isoform X1 [K10394]
- CUL3 (111933553): cullin-3 [K03869]
- SPOPL (111932327): speckle-type POZ protein-like [K10523]
- SPOP (111940109): speckle-type POZ protein [K10523]
